CDP-diacylglycerol biosynthesis in Lentibacillus halodurans

Class: Phospholipid metabolism. Proteins placed by automatic annotation (unreviewed entries).

Sub-pathway: CDP-diacylglycerol from sn-glycerol 3-phosphate
Step 3 of 3: phosphatidate cytidylyltransferase (EC 2.7.7.41). Genes: SAMN04488072_101498 (A0A1I0VL92)
  a 1,2-diacyl-sn-glycero-3-phosphate + CTP + H(+) = a CDP-1,2-diacyl-sn-glycerol + diphosphate [RHEA:16229]
